Organism: Oenococcus kitaharae DSM 17330. Proteins placed by automatic annotation (unreviewed entries).

Member. Genes: gtfA (OKIT_1865, G9WHE3)
  L-seryl-[protein] + UDP-N-acetyl-alpha-D-glucosamine = 3-O-[N-acetyl-alpha-D-glucosaminyl]-L-seryl-[protein] + UDP + H(+) [RHEA:59872]
Other members. Genes: gtfB (OKIT_1864, G9WHE2), gtf3 (OKIT_1866, G9WHE4)

Pathway: protein glycosylation (protein modification) in Oenococcus kitaharae DSM 17330.
